A KEGG organism pathway
Organism: Streptomyces cyaneofuscatus (Prokaryotes > Bacteria > Actinomycetota > Streptomyces)
The steps and any description are KEGG's general ones. This genome's genes are matched to them by orthology.

[Reactions]
- 2-Oxo-3-hydroxy-4-phosphobutanoate <=> O-Phospho-4-hydroxy-L-threonine. O-Phospho-4-hydroxy-L-threonine + 2-Oxoglutarate <=> 2-Oxo-3-hydroxy-4-phosphobutanoate + L-Glutamate (R05085, EC 2.6.1.52). Catalysed by phosphoserine aminotransferase: serC (R2B67_14765).
- Pyridoxine phosphate => Pyridoxal phosphate. Pyridoxine phosphate + Oxygen <=> Hydrogen peroxide + Pyridoxal phosphate (R00278, EC 1.4.3.5). Catalysed by pyridoxamine 5'-phosphate oxidase: R2B67_14200, pdxH (R2B67_14545).
- D-Ribose 5-phosphate + D-Glyceraldehyde 3-phosphate + L-Glutamine => Pyridoxal phosphate. D-Ribose 5-phosphate + D-Glyceraldehyde 3-phosphate + L-Glutamine <=> Pyridoxal phosphate + L-Glutamate + 3 H2O + Orthophosphate (R10089, EC 4.3.3.6). Catalysed by pyridoxal 5'-phosphate synthase pdxS subunit: pdxS (R2B67_31090); pyridoxal 5'-phosphate synthase pdxT subunit: pdxT (R2B67_31095).
- O-Phospho-4-hydroxy-L-threonine => 4-Hydroxy-L-threonine. O-Phospho-4-hydroxy-L-threonine + H2O <=> 4-Hydroxy-L-threonine + Orthophosphate (R05086, EC 4.2.3.1). Catalysed by threonine synthase: thrC (R2B67_09840), R2B67_11440, thrC (R2B67_15695).
- Pyridoxine <=> Pyridoxal. Pyridoxine + NADP+ <=> Pyridoxal + NADPH + H+ (R01708, EC 1.1.1.65). Catalysed by pyridoxine 4-dehydrogenase: R2B67_18865.
- Pyridoxine <=> Pyridoxal. Pyridoxine + Oxygen <=> Pyridoxal + Hydrogen peroxide (R01711, EC 1.4.3.5). Catalysed by pyridoxamine 5'-phosphate oxidase: R2B67_14200, pdxH.
- Pyridoxamine phosphate => Pyridoxal phosphate. Pyridoxamine phosphate + H2O + Oxygen <=> Pyridoxal phosphate + Ammonia + Hydrogen peroxide (R00277, EC 1.4.3.5). Catalysed by pyridoxamine 5'-phosphate oxidase: R2B67_14200, pdxH.
- Pyridoxamine <=> Pyridoxal. Pyridoxamine + H2O + Oxygen <=> Pyridoxal + Ammonia + Hydrogen peroxide (R01710, EC 1.4.3.5). Catalysed by pyridoxamine 5'-phosphate oxidase: R2B67_14200, pdxH.

The pathway described above: Vitamin B6 metabolism - Streptomyces cyaneofuscatus
KEGG pathway scye00750
Class: Metabolism > Metabolism of cofactors and vitamins

[Modules complete in this genome]
- Pyridoxal phosphate biosynthesis, R5P + glyceraldehyde-3P + glutamine => pyridoxal-P (M00916)
